L-threonine biosynthesis in Teichococcus coralli

Class: Amino-acid biosynthesis. Proteins placed by automatic annotation (unreviewed entries).

Sub-pathway: L-threonine from L-aspartate
Step 1 of 5: aspartate kinase (EC 2.7.2.4). Genes: E0493_00050 (A0A845B5R3)
  L-aspartate + ATP = 4-phospho-L-aspartate + ADP [RHEA:23776]
Step 2 of 5: aspartate-semialdehyde dehydrogenase (EC 1.2.1.11). Genes: asd (E0493_10365, A0A845B993), asd (E0493_18870, A0A845BEN1)
  L-aspartate 4-semialdehyde + phosphate + NADP(+) = 4-phospho-L-aspartate + NADPH + H(+) [RHEA:24284]
Step 4 of 5: homoserine kinase (EC 2.7.1.39). Genes: thrB (E0493_02550, A0A845B3K2)
  L-homoserine + ATP = O-phospho-L-homoserine + ADP + H(+) [RHEA:13985]
Step 5 of 5: threonine synthase (EC 4.2.3.1). Genes: E0493_19040 (A0A845BF38)
  O-phospho-L-homoserine + H2O = L-threonine + phosphate [RHEA:10840]

Not placed at a step:
Other members. Genes: E0493_20560 (A0A845BHW3)
